1-deoxy-D-xylulose 5-phosphate biosynthesis in Leptospira wolbachii serovar Codice str. CDC

Class: Metabolic intermediate biosynthesis. Proteins placed by automatic annotation (unreviewed entries).

Sub-pathway: 1-deoxy-D-xylulose 5-phosphate from D-glyceraldehyde 3-phosphate and pyruvate
Step 1 of 1: 1-deoxy-D-xylulose-5-phosphate synthase (EC 2.2.1.7). Genes: dxs (LEP1GSC195_0436, R9A8L4)
  D-glyceraldehyde 3-phosphate + pyruvate + H(+) = 1-deoxy-D-xylulose 5-phosphate + CO2 [RHEA:12605]
